Organism: Pseudescherichia vulneris NBRC 102420. Proteins placed by automatic annotation (unreviewed entries).

Sub-pathway: putrescine from agmatine
Step 1 of 1: agmatinase (EC 3.5.3.11). Genes: speB (EV102420_02_02970, A0A090VNM7)
  agmatine + H2O = urea + putrescine [RHEA:13929]

Pathway: putrescine biosynthesis via agmatine pathway (amine and polyamine biosynthesis) in Pseudescherichia vulneris NBRC 102420.
